One subsystem of EMBL GEMs Leptospirillum ferriphilum ML 04, a genome-scale metabolic model of Leptospirillum ferriphilum ML 04: 6 reactions and 8 genes.
The model file names no subsystems; reactions are grouped by the subsystem or pathway that their identifiers have in BiGG, VMH, KEGG or MetaCyc, so a group may be only a fragment of its pathway.

- L-Alanine ⇌ D-Alanine in the cytosol. Alanine racemase (EC 5.1.1.1), encoded by WP_014962041.1.
- 2-Oxoglutarate + L-Alanine ⇌ L-Glutamate + Pyruvate in the cytosol. L-alanine transaminase (EC 2.6.1.2), encoded by WP_014961020.1.
- 2-Oxoglutarate + L-Aspartate ⇌ L-Glutamate + Oxaloacetate in the cytosol. Aspartate transaminase (EC 2.6.1.1), encoded by WP_014960036.1 or WP_014961004.1.
- L-Alanine + Oxaloacetate ⇌ L-Aspartate + Pyruvate in the cytosol. E L-alanine-alpha-keto acid aminotransferase (EC 2.6.1.12), encoded by WP_014961100.1.
- L-Aspartate + H2O + O2 → Hydrogen peroxide + Ammonium + Oxaloacetate in the cytosol. L-aspartate oxidase (EC 1.4.3.2), encoded by WP_014960567.1 or WP_014962100.1.
- L-Asparagine + H2O → L-Aspartate + Ammonium in the cytosol. L-asparaginase (EC 3.5.1.38), encoded by WP_050995534.1.

Genes: WP_014962041.1, WP_014961020.1, WP_050995534.1, WP_014960567.1, WP_014962100.1, WP_014960036.1, WP_014961004.1, WP_014961100.1

Subsystem: Alanine and Aspartate Metabolism